Protein homeostasis > ubiquitin-proteasome system > 26S proteasome > 19S regulatory particle > non-ATPase components > regulatory component RPN10
Lolium perenne, MapMan bin assignment (PLAZA 5.0)

Identifier: 19.2.5.2.2.9
Parent bin: Protein homeostasis > ubiquitin-proteasome system > 26S proteasome > 19S regulatory particle > non-ATPase components

Genes assigned to this bin (1):
- V3.Lp_chr4_0G23520
